Organism: Vineibacter terrae. Proteins placed by automatic annotation (unreviewed entries).

Member: UDP-glucose 4-epimerase (EC 5.1.3.2). Genes: galE (FHP25_16400, A0A5C8PLU1)
  UDP-alpha-D-glucose = UDP-alpha-D-galactose [RHEA:22168]

Pathway: galactose metabolism (carbohydrate metabolism) in Vineibacter terrae.
